A KEGG organism pathway
Organism: Lignipirellula cremea (Prokaryotes > Bacteria > Planctomycetota > Lignipirellula)
The steps and any description are KEGG's general ones. This genome's genes are matched to them by orthology.

Genes
* recJ (Pla8534_57210): Single-stranded-DNA-specific exonuclease RecJ [K07462; EC 3.1.-.-]
* ssb (Pla8534_05110): Single-stranded DNA-binding protein [K03111]
* recO (Pla8534_48910): DNA repair protein RecO [K03584]
* recR (Pla8534_65040): Recombination protein RecR [K06187]
* recA (Pla8534_07370): Protein RecA [K03553]
* polA (Pla8534_25920): DNA polymerase I [K02335; EC 2.7.7.7]
* Pla8534_63740: Holliday junction DNA helicase RuvA [K03550]
* ruvB_1 (Pla8534_17460): Holliday junction ATP-dependent DNA helicase RuvB [K03551; EC 5.6.2.4]
* ruvB_2 (Pla8534_18520): Holliday junction ATP-dependent DNA helicase RuvB [K03551; EC 5.6.2.4]
* ruvB_3 (Pla8534_40360): Holliday junction ATP-dependent DNA helicase RuvB [K03551; EC 5.6.2.4]
* ruvC (Pla8534_07510): Crossover junction endodeoxyribonuclease RuvC [K01159; EC 3.1.21.10]
* recG (Pla8534_63680): ATP-dependent DNA helicase RecG [K03655; EC 5.6.2.4]
* dnaE (Pla8534_39290): DNA polymerase III subunit alpha [K02337; EC 2.7.7.7]
* dnaN (Pla8534_00020): DNA polymerase III subunit beta [K02338; EC 2.7.7.7]
* dnaX_2 (Pla8534_65020): DNA polymerase III subunit tau [K02343; EC 2.7.7.7]
* Pla8534_52210: DNA polymerase III subunit delta [K02340; EC 2.7.7.7]
* dnaX_1 (Pla8534_26230): DNA polymerase III subunit tau [K02341; EC 2.7.7.7]
* priA (Pla8534_10090): Primosomal protein N' [K04066; EC 5.6.2.4]

Name of this pathway: Homologous recombination - Lignipirellula cremea
KEGG pathway lcre03440
Class: Genetic Information Processing > Replication and repair

Homologous recombination (HR) is essential for the accurate repair of DNA double-strand breaks (DSBs), potentially lethal lesions. HR takes place in the late S-G2 phase of the cell cycle and involves the generation of a single-stranded region of DNA, followed by strand invasion, formation of a Holliday junction, DNA synthesis using the intact strand as a template, branch migration and resolution. It is investigated that RecA/Rad51 family proteins play a central role. The breast cancer susceptibility protein Brca2 and the RecQ helicase BLM (Bloom syndrome mutated) are tumor suppressors that maintain genome integrity, at least in part, through HR.
